# TGF-beta signaling pathway - Dendrobates tinctorius (dyeing poison frog)
KEGG pathway dtc04350
Organism: Dendrobates tinctorius (dyeing poison frog) (Eukaryotes > Animals > Amphibians > Anura)
Projected from a reference pathway through KEGG orthologs, so not all of it need apply to this organism.
Class: Environmental Information Processing > Signal transduction

## Interactions and regulation (reference wiring, genes placed by orthology)
* Key: -> activation, -| inhibition, => induced expression, =| repressed expression, --- binding, -+- dissociation, ..> indirect effect, -/- lost interaction, ... state change.
* BMP2 group (BMP2, BMP4, BMP6, 141100297 [BMP2]) -> BMPR1A group (BMPR1A, BMPR1B, ACVR1, ACVRL1)
* BMPR1A group -> SMAD1/SMAD9 (phosphorylation)
* BMPR1A group --- BMPR2/ACVR2A; the complex of HJV + NEO1
* INHBB -> BMPR1A group
* the complex of SMAD4/141075881 [SMAD4] + SMAD1/SMAD9 => HAMP/141085301 [HAMP]
* the complex of Fe3+ + 141091158 [TF] -> TFRC
* TFRC -> TFR2
* TFR2 --- HJV
* Fe3+ --- 141091158 [TF]
* NEO1 --- HJV
* RGMA/RGMB --- BMPR1A group
* SMAD1/SMAD9 -> SMAD4/141075881 [SMAD4]
* GREM1 -| BMP4 group (BMP2, BMP4, BMP5, BMP6, BMP7, GDF5, GDF6, GDF7, AMH, 141100297 [BMP2], 141098934 [BMP7], 141087265 [BMP8])
* BMP4 group -> BMPR2/AMHR2
* NBL1 -| BMP4 group
* CHRD -| BMP4 group
* BMP2/BMP4/141100297 [BMP2] -> BMPR1A group
* NOG/141057064 [NOG] -| BMP4 group
* BAMBI -| BMPR1A group
* the complex of SMAD4/141075881 [SMAD4] + SMAD1/SMAD9 => ID2/ID3/ID4
* MAPK1 -| SMAD1/SMAD9; SMAD2/SMAD3
* SMAD2/SMAD3 -> SMAD4/141075881 [SMAD4]
* TMEM53/141092902 [TMEM53] -| SMAD1/SMAD9
* LEMD3 -| SMAD1/SMAD9; SMAD2/SMAD3
* THBS1 -| LTBP1
* LTBP1 -| TGFB1/TGFB2
* TGFB1/TGFB2 -> TGFBR2/141054992 [TGFBR2]
* TGFBR2/141054992 [TGFBR2] -> PPP2R1B group (PPP2R1B, PPP2CB, PPP2CA, 141085329 [PPP2R1], 141048241 [PPP2C])
* PPP2R1B group -> RPS6KB1/RPS6KB2 (dephosphorylation)
* DCN -| TGFB1/TGFB2
* IFNG -> SMAD6/SMAD7/141055690 [SMAD6] (indirect effect)
* SMAD6/SMAD7/141055690 [SMAD6] -| SMAD2/SMAD3; SMAD1/SMAD9
* SMAD6/SMAD7/141055690 [SMAD6] --- SMURF2
* SMURF2 -| the complex of TGFBR2/141054992 [TGFBR2] + 141052640 [TGFBR1]
* 141051797 [TNF] -> SMAD6/SMAD7/141055690 [SMAD6] (indirect effect)
* BAMBI -| 141052640 [TGFBR1]
* 141052640 [TGFBR1] -> SMAD2/SMAD3 (phosphorylation)
* ZFYVE9/ZFYVE16 -+- SMAD2/SMAD3
* the complex of SMAD4/141075881 [SMAD4] + SMAD2/SMAD3 -> the complex of TFDP1 + E2F5/E2F4 + RBL1
* the complex of TFDP1 + E2F5/E2F4 + RBL1 =| MYC
* MYC -| 141048265 [CDKN2B]
* the complex of SKP1 + CUL1 + RBX1 -| SMAD2/SMAD3
* SKI --- the complex of NCOR1 + SKIL + HDAC1/HDAC2 + SIN3A
* the complex of SKI + NCOR1 + SKIL + HDAC1/HDAC2 + SIN3A -| SMAD4/141075881 [SMAD4]
* FMOD -| TGFB1/TGFB2
* EMP3 --- TGFBR2/141054992 [TGFBR2]
* LRRC32/NRROS/141059768 [LRRC32] -> TGFB1/TGFB2 (binding/association)
* TGIF1/TGIF2/141048041 [TGIF2] -| SMAD2/SMAD3
* the complex of SP1 + CREBBP/EP300 => 141048265 [CDKN2B]
* FST -| INHBA/INHBB
* INHBA/INHBB -> ACVR2A/ACVR2B/141088067 [ACVR2B]
* INHBA/INHBB -| TGFB1/TGFB2; 141100444 [NODAL]/141100463 [NODAL]
* 141100444 [NODAL]/141100463 [NODAL] -> ACVR2A/ACVR2B/141088067 [ACVR2B]
* LEFTY1 -| TGFB1/TGFB2; 141100444 [NODAL]/141100463 [NODAL]
* BAMBI -| ACVR1/ACVRL1/ACVR1B
* ACVR1/ACVRL1/ACVR1B -> SMAD2/SMAD3 (phosphorylation)
* ACVR1B/ACVR1C -> SMAD2/SMAD3 (phosphorylation)
* the complex of SMAD4/141075881 [SMAD4] + SMAD2/SMAD3 => PITX2

## Genes
* SKP1 (141087912): S-phase kinase-associated protein 1 [K03094]
* 141051797: tumor necrosis factor superfamily, member 2 [K03156]
* CUL1 (141052760): cullin 1 [K03347]
* 141085329: serine/threonine-protein phosphatase 2A regulatory subunit A [K03456]
* PPP2R1B (141097753): serine/threonine-protein phosphatase 2A regulatory subunit A [K03456]
* RBX1 (141087459): E3 ubiquitin-protein ligase RBX1 [K03868; EC 2.3.2.32]
* MAPK1 (141069501): mitogen-activated protein kinase 1/3 [K04371; EC 2.7.11.24]
* MYC (141101310): Myc proto-oncogene protein [K04377]
* PPP2CB (141048094): serine/threonine-protein phosphatase 2A catalytic subunit [K04382; EC 3.1.3.16]
* 141048241: serine/threonine-protein phosphatase 2A catalytic subunit [K04382; EC 3.1.3.16]
* PPP2CA (141087911): serine/threonine-protein phosphatase 2A catalytic subunit [K04382; EC 3.1.3.16]
* 141054992: TGF-beta receptor type-2 [K04388; EC 2.7.11.30]
* TGFBR2 (141084148): TGF-beta receptor type-2 [K04388; EC 2.7.11.30]
* CREBBP (141057031): E1A/CREB-binding protein [K04498; EC 2.3.1.48]
* EP300 (141087457): E1A/CREB-binding protein [K04498; EC 2.3.1.48]
* SMAD2 (141097541): mothers against decapentaplegic homolog 2 [K04500]
* SMAD4 (141048370): mothers against decapentaplegic homolog 4 [K04501]
* 141075881: mothers against decapentaplegic homolog 4 [K04501]
* ROCK1 (141053797): Rho-associated protein kinase 1 [K04514; EC 2.7.11.39]
* NCOR1 (141079507): nuclear receptor co-repressor 1 [K04650]
* CHRD (141100625): chordin [K04657]
* 141057064: noggin [K04658]
* NOG (141099967): noggin [K04658]
* DCN (141058114): decorin [K04660]
* FST (141096677): follistatin [K04661]
* BMP4 (141092070): bone morphogenetic protein 4 [K04662]
* BMP5 (141100576): bone morphogenetic protein 5 [K04663]
* GDF5 (141086677): growth differentiation factor 5 [K04664]
* AMH (141049472): anti-mullerian hormone [K04665]
* 141100444: nodal homolog 2-A-like [K04666]
* 141100463: nodal homolog [K04666]
* INHBA (141052731): inhibin beta A chain [K04667]
* LEFTY1 (141059992): left-right determination factor [K04668]
* ACVR2A (141049298): activin receptor type-2A [K04670; EC 2.7.11.30]
* BMPR2 (141054249): bone morphogenetic protein receptor type-2 [K04671; EC 2.7.11.30]
* AMHR2 (141049619): anti-mullerian hormone receptor type-2 [K04672; EC 2.7.11.30]
* BMPR1A (141088700): bone morphogenetic protein receptor type-1A [K04673; EC 2.7.11.30]
* 141052640: TGF-beta receptor type-1 [K04674; EC 2.7.11.30]
* ACVR1 (141049336): activin receptor type-1 isoform X1 [K04675; EC 2.7.11.30]
* ACVRL1 (141094431): activin receptor type-1-like [K04675; EC 2.7.11.30]
* SMAD1 (141052544): mothers against decapentaplegic homolog 1 [K04676]
* 141055690: mothers against decapentaplegic homolog 6 [K04677]
* SMAD6 (141084287): mothers against decapentaplegic homolog 6 [K04677]
* SMURF2 (141094076): E3 ubiquitin ligase SMURF1/2 [K04678; EC 2.3.2.26]
* ZFYVE9 (141076244): MAD, mothers against decapentaplegic interacting protein [K04679]
* ZFYVE16 (141094903): MAD, mothers against decapentaplegic interacting protein [K04679]
* RBL1 (141059113): retinoblastoma-like protein 1 [K04681]
* E2F5 (141053190): transcription factor E2F4/5 [K04682]
* E2F4 (141077365): transcription factor E2F4/5 [K04682]
* TFDP1 (141076182): transcription factor Dp-1 [K04683]
* SP1 (141049617): transcription factor Sp1 [K04684]
* 141048265: cyclin-dependent kinase inhibitor 2B [K04685]
* PITX2 (141086162): paired-like homeodomain transcription factor 2 [K04686]
* IFNG (141059161): interferon gamma [K04687]
* RPS6KB1 (141087468): ribosomal protein S6 kinase beta [K04688; EC 2.7.11.1]
* RPS6KB2 (141100057): ribosomal protein S6 kinase beta [K04688; EC 2.7.11.1]
* HDAC1 (141055043): histone deacetylase 1/2 [K06067; EC 3.5.1.98]
* HDAC2 (141089519): histone deacetylase 1/2 [K06067; EC 3.5.1.98]
* TFRC (141100714): transferrin receptor [K06503]
* NEO1 (141093026): neogenin [K06766]
* FBN1 (141084059): fibrillin 1 [K06825]
* RGMB (141048486): RGM domain family member B [K06847]
* FMOD (141073506): fibromodulin [K08121]
* BAMBI (141095610): BMP and activin membrane-bound inhibitor [K10162]
* SIN3A (141093056): paired amphipathic helix protein Sin3a [K11644]
* TGFB1 (141051986): transforming growth factor beta-1 [K13375]
* TGFB2 (141056892): transforming growth factor beta-2 [K13376]
* ACVR1B (141094430): activin receptor type-1B [K13567; EC 2.7.11.30]
* ACVR1C (141049334): activin receptor type-1C [K13568; EC 2.7.11.30]
* BMPR1B (141101020): bone morphogenetic protein receptor type-1B [K13578; EC 2.7.11.30]
* 141088067: activin receptor type-2B [K13596; EC 2.7.11.30]
* ACVR2B (141095516): activin receptor type-2B [K13596; EC 2.7.11.30]
* 141091158: saxiphilin-like [K14736]
* BMP6 (141082958): bone morphogenetic protein 6 [K16620]
* BMP7 (141094749): bone morphogenetic protein 7 [K16621]
* 141098934: bone morphogenetic protein 7 [K16621]
* 141087265: bone morphogenetic protein 8 [K16622]
* SMAD9 (141096544): mothers against decapentaplegic homolog 9 [K16791]
* THBS1 (141082829): thrombospondin 1 [K16857]
* ID2 (141083776): DNA-binding protein inhibitor ID2 [K17693]
* ID3 (141076874): DNA-binding protein inhibitor ID3 [K17694]
* ID4 (141081523): DNA-binding protein inhibitor ID4 [K17695]
* SKIL (141092583): Ski-like protein [K18499]
* TGIF1 (141053818): homeobox protein TGIF1 [K19383]
* LEMD3 (141059178): inner nuclear membrane protein Man1 [K19410]
* 141048041: homeobox protein TGIF2 [K19553]
* TGIF2 (141059020): homeobox protein TGIF2 [K19553]
* NBL1 (141085156): neuroblastoma suppressor of tumorigenicity 1 [K19558]
* LTBP1 (141063520): latent transforming growth factor beta binding protein 1 [K19559]
* SMAD7 (141097536): mothers against decapentaplegic homolog 7 [K19631]
* GDF6 (141053054): growth differentiation factor 6 [K20012]
* GDF7 (141083737): growth differentiation factor 7 [K20013]
* BMP2 (141057316): bone morphogenetic protein 2 [K21283]
* 141100297: bone morphogenetic protein 2 [K21283]
* INHBB (141049152): inhibin beta B chain [K22687]
* RGMA (141084217): repulsive guidance molecule A [K23096]
* HJV (141082953): hemojuvelin [K23100]
* 141085301: hepcidin [K23106]
* HAMP (141085302): hepcidin [K23106]
* GREM1 (141055529): gremlin [K23318]
* THSD4 (141098932): thrombospondin type-1 domain-containing protein 4 [K23377]
* SMAD3 (141084292): mothers against decapentaplegic homolog 3 [K23605]
* TFR2 (141096857): transferrin receptor protein 2 [K23910]
* EMP3 (141085625): epithelial membrane protein 3 [K26257]
* LRRC32 (141051604): transforming growth factor beta activator LRRC32 [K26316]
* 141059768: transforming growth factor beta activator LRRC32 [K26316]
* NRROS (141091162): transforming growth factor beta activator LRRC33 [K26317]
* SKI (141097895): Ski oncogene [K26503]
* TMEM53 (141048859): transmembrane protein 53 [K28359]
* 141092902: transmembrane protein 53 [K28359]
